L-serine biosynthesis in Streptomonospora salina

Class: Amino-acid biosynthesis. Proteins placed by automatic annotation (unreviewed entries).

Sub-pathway: L-serine from 3-phospho-D-glycerate
Step 1 of 3: phosphoglycerate dehydrogenase (EC 1.1.1.95); 2-oxoglutarate reductase (EC 1.1.1.399). Genes: HNR25_001192 (A0A841EDC1)
  (2R)-3-phosphoglycerate + NAD(+) = 3-phosphooxypyruvate + NADH + H(+) [RHEA:12641]
  (R)-2-hydroxyglutarate + NAD(+) = 2-oxoglutarate + NADH + H(+) [RHEA:49612]
Step 2 of 3: phosphoserine transaminase (EC 2.6.1.52). Genes: serC (HNR25_002938, A0A841E5M7)
  O-phospho-L-serine + 2-oxoglutarate = 3-phosphooxypyruvate + L-glutamate [RHEA:14329]
  4-(phosphooxy)-L-threonine + 2-oxoglutarate = (R)-3-hydroxy-2-oxo-4-phosphooxybutanoate + L-glutamate [RHEA:16573]
Step 3 of 3: phosphoserine phosphatase (EC 3.1.3.3). Genes: HNR25_002702 (A0A841EHQ1)
  O-phospho-L-serine + H2O = L-serine + phosphate [RHEA:21208]
  O-phospho-D-serine + H2O = D-serine + phosphate [RHEA:24873]
